NAD metabolism in Anaerosalibacter massiliensis ND1
Subsystem of AGORA2 Anaerosalibacter massiliensis ND1, a genome-scale metabolic model of Anaerosalibacter massiliensis ND1, version 2.01. It holds 12 reactions and 14 genes.

1. NAD Kinase (NADK), EC 2.7.1.23
   ATP + NAD+ => ADP + H+ + NADP+  (cytosol)
   Genes: BN1059_RS06205
   Rhea 18632; KEGG R00104; MetaNetX MNXR101882

2. NAD kinase (dTTP) (NADK2), EC 2.7.1.23
   dTTP + NAD+ => dTDP + H+ + NADP+  (cytosol)
   Genes: BN1059_RS06205
   MetaNetX MNXR94325

3. Purine-Nucleoside Phosphorylase (PNP), EC 2.4.2.-, 2.4.2.1
   phosphate + N-Ribosylnicotinamide <=> H+ + Nicotinamide + alpha-D-Ribose 1-phosphate  (cytosol)
   Genes: BN1059_RS10765 or BN1059_RS12190
   KEGG R02294; MetaNetX MNXR103048

4. nicotinamidase (NNAM), EC 3.5.1.19
   H2O + Nicotinamide => Nicotinate + Ammonium  (cytosol)
   Genes: BN1059_RS07255 or BN1059_RS14900
   MetaNetX MNXR83458

5. NAPRTase (NAPRT), EC 2.4.2.11
   H+ + Nicotinate + 5-Phospho-alpha-D-ribose 1-diphosphate => Nicotinate D-ribonucleotide + Diphosphate  (cytosol)
   Genes: BN1059_RS03950
   MetaNetX MNXR101910

6. Nicotinate-Nucleotide Adenylyltransferase (NNATr), EC 2.7.7.1, 2.7.7.18
   ATP + H+ + Nicotinate D-ribonucleotide => Deamino-NAD+ + Diphosphate  (cytosol)
   Genes: BN1059_RS08220
   Rhea 22863; KEGG R03005; MetaNetX MNXR101978

7. NAD synthase (nh3) (NADS1), EC 6.3.1.5, 6.3.5.1
   ATP + Deamino-NAD+ + Ammonium => AMP + H+ + NAD+ + Diphosphate  (cytosol)
   Genes: BN1059_RS09255 or BN1059_RS01585
   Rhea 21191; KEGG R00189; MetaNetX MNXR101897

8. Nicotinate-nucleotide dimethylbenzimidazole phosphoribosyltransferase (NNDMBRT), EC 2.4.2.21
   5,6-Dimethylbenzimidazole + Nicotinate D-ribonucleotide => N1-(5-Phospho-alpha-D-ribosyl)-5,6-dimethylbenzimidazole + H+ + Nicotinate  (cytosol)
   Genes: BN1059_RS03645
   MetaNetX MNXR3837

9. nucleotide phosphatase (NP1_r), EC 2.4.2.1
   H+ + Nicotinate + alpha-D-Ribose 1-phosphate <=> Nicotinate D-ribonucleoside + phosphate  (cytosol)
   Genes: BN1059_RS12190 or BN1059_RS10765
   MetaNetX MNXR3856

10. Nicotinate D-Ribonucleotide Phosphohydrolase (NT5C), EC 3.1.3.-, 3.1.3.5
   H2O + Nicotinate D-ribonucleotide => Nicotinate D-ribonucleoside + phosphate  (cytosol)
   Genes: BN1059_RS15320 or BN1059_RS15315
   Rhea 30938; KEGG R03346; MetaNetX MNXR102027

11. quinolinate synthase (QULNS), EC 4.1.99.-
   Dihydroxyacetone phosphate + Iminoaspartate => 2 H2O + phosphate + quinolinate(2-)  (cytosol)
   Genes: BN1059_RS00870
   MetaNetX MNXR84092

12. Nicotinate-Nucleotide Diphosphorylase (Carboxylating) (NNDPR), EC 2.4.2.19
   2 H+ + 5-Phospho-alpha-D-ribose 1-diphosphate + quinolinate(2-) => CO2 + Nicotinate D-ribonucleotide + Diphosphate  (cytosol)
   Genes: BN1059_RS00865
   Rhea 12736; KEGG R03348; MetaNetX MNXR101980